A KEGG organism pathway
Organism: Nocardioides seonyuensis (Prokaryotes > Bacteria > Actinomycetota > Nocardioides)
Projected from a reference pathway through KEGG orthologs, so not all of it need apply to this organism.
Only part of this genome's gene assignments is listed here.

## Reaction sequence 1 (genes listed for only part of it)
Step 1: L-Glutamate => 4-Aminobutanoate. Reaction R00261.
Step 2: 4-Aminobutanoate <=> Succinate semialdehyde. 4-Aminobutanoate + 2-Oxoglutarate <=> Succinate semialdehyde + L-Glutamate (R01648, EC 2.6.1.19). Catalysed by 4-aminobutyrate aminotransferase / (S)-3-amino-2-methylpropionate transaminase / 5-aminovalerate transaminase: gabT (EXE58_05845).
Step 3: Succinate semialdehyde => Succinate. Succinate semialdehyde + NAD+ + H2O <=> Succinate + NADH + H+ (R00713, EC 1.2.1.16). Catalysed by succinate-semialdehyde dehydrogenase / glutarate-semialdehyde dehydrogenase: EXE58_05850, EXE58_12265. Alternatively: Succinate semialdehyde + NADP+ + H2O <=> Succinate + NADPH + H+ (R00714, EC 1.2.1.16, 1.2.1.79). Catalysed by succinate-semialdehyde dehydrogenase / glutarate-semialdehyde dehydrogenase: EXE58_05850, EXE58_12265.

## Reaction sequence 2 (genes listed for only part of it)
Step 1: Acetyl-CoA <=> Acetoacetyl-CoA. 2 Acetyl-CoA <=> CoA + Acetoacetyl-CoA (R00238, EC 2.3.1.9). Catalysed by acetyl-CoA C-acetyltransferase: EXE58_01840, EXE58_08925, EXE58_11175, EXE58_14375, EXE58_16915.
Step 2: Acetoacetyl-CoA + Acetyl-CoA => (S)-3-Hydroxy-3-methylglutaryl-CoA. Reaction R01978.
Step 3: (S)-3-Hydroxy-3-methylglutaryl-CoA => Acetoacetate + Acetyl-CoA. (S)-3-Hydroxy-3-methylglutaryl-CoA <=> Acetyl-CoA + Acetoacetate (R01360, EC 4.1.3.4). Catalysed by hydroxymethylglutaryl-CoA lyase: EXE58_07760, EXE58_10970.
Step 4: Acetoacetate <=> (R)-3-Hydroxybutanoate. (R)-3-Hydroxybutanoate + NAD+ <=> Acetoacetate + NADH + H+ (R01361, EC 1.1.1.30). Catalysed by 3-hydroxybutyrate dehydrogenase: EXE58_10235.
Step 5: From the product of step 3: Acetoacetate => Acetone. Reaction R01366.

## Further reactions
  Acetoacetate <=> Acetoacetyl-CoA. Succinyl-CoA + Acetoacetate <=> Succinate + Acetoacetyl-CoA (R00410, EC 2.8.3.5). Catalysed by 3-oxoacid CoA-transferase subunit A: EXE58_06635; 3-oxoacid CoA-transferase subunit B: EXE58_06630.
  Succinate <=> Fumarate. Quinone + Succinate <=> Hydroquinone + Fumarate (R02164, EC 1.3.5.1). Catalysed by succinate dehydrogenase flavoprotein subunit: EXE58_12625; succinate dehydrogenase iron-sulfur subunit: EXE58_12620.
  Pyruvate => (S)-2-Acetolactate. (S)-2-Acetolactate + CO2 <=> 2 Pyruvate (R00226, EC 2.2.1.6). Catalysed by acetolactate synthase I/II/III large subunit: EXE58_01390; acetolactate synthase I/III small subunit: ilvN (EXE58_01385).
  Pyruvate => Acetyl-CoA. 2 Reduced ferredoxin + Acetyl-CoA + CO2 + 2 H+ <=> 2 Oxidized ferredoxin + Pyruvate + CoA (R01196, EC 1.2.7.11). Catalysed by 2-oxoglutarate/2-oxoacid ferredoxin oxidoreductase subunit alpha: EXE58_05030; 2-oxoglutarate/2-oxoacid ferredoxin oxidoreductase subunit beta: EXE58_05035.
  Crotonoyl-CoA <=> (S)-3-Hydroxybutanoyl-CoA. (S)-3-Hydroxybutanoyl-CoA <=> Crotonoyl-CoA + H2O (R03026, EC 4.2.1.150, 4.2.1.17). Catalysed by enoyl-CoA hydratase: EXE58_13570, EXE58_14495; short-chain-enoyl-CoA hydratase: EXE58_13755; 3-hydroxyacyl-CoA dehydrogenase / enoyl-CoA hydratase / 3-hydroxybutyryl-CoA epimerase: EXE58_08930.
  (S)-3-Hydroxybutanoyl-CoA <=> Acetoacetyl-CoA. (S)-3-Hydroxybutanoyl-CoA + NAD+ <=> Acetoacetyl-CoA + NADH + H+ (R01975, EC 1.1.1.35). Catalysed by 3-hydroxyacyl-CoA dehydrogenase: EXE58_09390; 3-hydroxyacyl-CoA dehydrogenase / enoyl-CoA hydratase / 3-hydroxybutyryl-CoA epimerase: EXE58_08930.
  (S)-3-Hydroxybutanoyl-CoA <=> Acetoacetyl-CoA. (S)-3-Hydroxybutanoyl-CoA + NADP+ <=> Acetoacetyl-CoA + NADPH + H+ (R01976, EC 1.1.1.157). Catalysed by 3-hydroxybutyryl-CoA dehydrogenase: EXE58_13760, EXE58_14315, EXE58_14320.
  (S)-3-Hydroxybutanoyl-CoA <=> (R)-3-Hydroxybutanoyl-CoA (R03276, EC 5.1.2.3). Catalysed by 3-hydroxyacyl-CoA dehydrogenase / enoyl-CoA hydratase / 3-hydroxybutyryl-CoA epimerase: EXE58_08930.
  Crotonoyl-CoA => Butanoyl-CoA. Butanoyl-CoA + NADP+ <=> Crotonoyl-CoA + NADPH + H+ (R09738, EC 1.3.1.86). Catalysed by crotonyl-CoA reductase: ccrA (EXE58_14365).
  (R)-3-Hydroxybutanoyl-CoA <=> Poly-beta-hydroxybutyrate. n (R)-3-Hydroxybutanoyl-CoA <=> Poly-beta-hydroxybutyrate + n CoA (R04254, EC 2.3.1.304). Catalysed by poly[(R)-3-hydroxyalkanoate] polymerase subunit PhaC: EXE58_04515.

Name of this pathway: Butanoate metabolism - Nocardioides seonyuensis
KEGG pathway nsn00650
Class: Metabolism > Carbohydrate metabolism
